L-methionine biosynthesis via de novo pathway in Granulicella mallensis MP5ACTX8

Class: Amino-acid biosynthesis. Proteins placed by automatic annotation (unreviewed entries).

Sub-pathway: L-homoserine from L-aspartate
Step 1 of 3: aspartate kinase (EC 2.7.2.4). Genes: AciX8_3691 (G8NZF1)
  L-aspartate + ATP = 4-phospho-L-aspartate + ADP [RHEA:23776]
Step 3 of 3: homoserine dehydrogenase (EC 1.1.1.3). Genes: AciX8_0725 (G8NRW1)
  L-homoserine + NADP(+) = L-aspartate 4-semialdehyde + NADPH + H(+) [RHEA:15761]

Sub-pathway: L-methionine from L-homocysteine (MetH route)
Step 1 of 1: methionine synthase (EC 2.1.1.13). Genes: AciX8_3232 (G8NTX7)
  (6S)-5-methyl-5,6,7,8-tetrahydrofolate + L-homocysteine = (6S)-5,6,7,8-tetrahydrofolate + L-methionine [RHEA:11172]

Not placed at a step:
Other members. Genes: AciX8_3690 (G8NZF0)
